Carbapenem biosynthesis - Methylocystis sp. MJC1
KEGG pathway memc00332
Organism: Methylocystis sp. MJC1 (Prokaryotes > Bacteria > Alphaproteobacteria > Methylocystis)
Genes are placed on KEGG's reference pathway by orthology. The organism may not use every step.
Only part of this genome's gene assignments is listed here.
Class: Metabolism > Biosynthesis of other secondary metabolites

[Reactions]
- L-Glutamate => L-Glutamyl 5-phosphate. ATP + L-Glutamate <=> ADP + L-Glutamyl 5-phosphate (R00239, EC 2.7.2.11). Catalysed by glutamate 5-kinase: proB (OGR47_10385).
- L-Glutamyl 5-phosphate => L-Glutamate 5-semialdehyde. L-Glutamate 5-semialdehyde + Orthophosphate + NADP+ <=> L-Glutamyl 5-phosphate + NADPH + H+ (R03313, EC 1.2.1.41). Catalysed by glutamate-5-semialdehyde dehydrogenase: OGR47_05885.
